One subsystem of 1841481 (GEMsforTrophicLevels), a genome-scale metabolic model of Seriola lalandi dorsalis: 36 reactions and 54 genes.

- isocitrate + NADP+ -> AKG + CO2 + NADPH in the peroxisome. HMR_0712 (EC 1.1.1.42), encoded by idh2 or LOC111659144 or idh1. PMID 15173171, 10521434.
- 2 ferricytochrome B5 + NADH <-> 2 ferrocytochrome B5 + H+ + NAD+ in the cytosol. HMR_3992 (EC 1.6.2.2), encoded by cyb5r2 or cyb5r3 or cyb5r4. PMID 2500149, 6841358, 7294831, 8143727.
- 3-hydroxyanthranilate + O2 -> 2-amino-3-carboxymuconate semialdehyde + H+ in the cytosol. HMR_4228 (EC 1.13.11.6), encoded by haao. PMID 12007609.
- H2O + NAD+ -> AMP + 2 H+ + nicotinamide D-ribonucleotide in the cytosol. HMR_4263 (EC 3.6.1.22), encoded by nudt12.
- H2O + nicotinamide D-ribonucleotide -> H+ + NH3 + nicotinate ribonucleotide in the cytosol. HMR_4259 (EC 3.5.1.42), no gene assigned. PMID 7021549.
- H2O + nicotinate ribonucleotide -> nicotinate D-ribonucleoside + Pi in the cytosol. HMR_4252 (EC 3.1.3.5), encoded by LOC111652452 or nt5c1aa or LOC111644776 or nt5c3a or LOC111652817 or LOC111657111 or nt5m or nt5e or LOC111661595. PMID 11690631, 17405878, 6284244, 7999131.
- ATP + nicotinate D-ribonucleoside -> ADP + H+ + nicotinate ribonucleotide in the cytosol. HMR_4253, encoded by mibp2 or ENSSLDG00000013572 or ENSSLDG00000014507 or ENSSLDG00000019383 or nmrk1 or ENSSLDG00000023804.
- H+ + nicotinate + PRPP <-> nicotinate ribonucleotide + PPi in the cytosol. HMR_4254 (EC 2.4.2.11), encoded by naprt. PMID 17604275.
- ATP + H+ + nicotinate ribonucleotide <-> deamido-NAD + PPi in the cytosol. HMR_4257 (EC 2.7.7.1, 2.7.7.18), encoded by nmnat1 or nmnat2 or nmnat3.
- deamido-NAD + H2O -> AMP + 2 H+ + nicotinate ribonucleotide in the cytosol. HMR_4255 (EC 3.6.1.22, 3.6.1.9), encoded by nudt12 or enpp1. PMID 11579996, 11946484.
- ATP + deamido-NAD + glutamine + H2O -> AMP + glutamate + H+ + NAD+ + PPi in the cytosol. HMR_4260 (EC 6.3.5.1), encoded by nadsyn1. PMID 11947665, 12547821, 2107886.
- ATP + deamido-NAD + NH3 -> AMP + NAD+ + PPi in the cytosol. HMR_4261 (EC 6.3.5.1), encoded by nadsyn1.
- nicotinate D-ribonucleoside + Pi -> H+ + nicotinate + ribose-1-phosphate in the cytosol. HMR_4662 (EC 2.4.2.1), encoded by pnp5a or pnp4a or LOC111668376 or pnp4b. PMID 2301, 37803.
- H+ + nicotinamide + ribose-1-phosphate <-> nicotinamide ribonucleoside + Pi in the cytosol. HMR_8791 (EC 2.4.2.1), encoded by pnp5a or pnp4a or LOC111668376 or pnp4b.
- ATP + nicotinamide ribonucleoside -> ADP + H+ + nicotinamide D-ribonucleotide in the cytosol. HMR_4265 (EC 2.7.1.22), encoded by mibp2 or ENSSLDG00000013572 or ENSSLDG00000014507 or ENSSLDG00000019383 or nmrk1 or ENSSLDG00000023804.
- nicotinamide D-ribonucleotide + PPi <-> H+ + nicotinamide + PRPP in the cytosol. HMR_4262 (EC 2.4.2.12), encoded by nampt1. PMID 12555668, 1443581, 14612543, 4344987, 6176238.
- 2 H+ + PRPP + quinolinate -> CO2 + nicotinate ribonucleotide + PPi in the cytosol. HMR_4251 (EC 2.4.2.19), encoded by LOC111660399. PMID 17868694.
- H2O + nicotinamide D-ribonucleotide -> nicotinamide ribonucleoside + Pi in the cytosol. HMR_4264 (EC 3.1.3.5), encoded by LOC111652452 or nt5c1aa or LOC111644776 or nt5c3a or LOC111652817 or LOC111657111 or nt5m or nt5e or LOC111661595.
- ATP + H+ + nicotinamide D-ribonucleotide -> NAD+ + PPi in the cytosol. Nicotinamide-Nucleotide Adenylyltransferase (EC 2.7.4.6), encoded by nmnat2 or nmnat3.
- ATP + H+ + nicotinamide D-ribonucleotide -> NAD+ + PPi in the mitochondria. HMR_4267 (EC 2.7.7.1), encoded by nmnat1 or nmnat2 or nmnat3.
- ATP + NAD+ -> ADP + H+ + NADP+ in the mitochondria. HMR_4268 (EC 2.7.1.23), encoded by nadka or nadk2. PMID 11594753.
- ATP + NAD+ -> ADP + H+ + NADP+ in the cytosol. HMR_4269 (EC 2.7.1.23), encoded by nadka or nadk2. PMID 11594753.
- H2O + NADP+ -> NAD+ + Pi in the cytosol. HMR_4270 (EC 3.1.3.2), encoded by acp1 or acp5a or LOC111658674 or acp6 or acp7 or pxylp1.
- ATP + H+ + nicotinate ribonucleotide <-> deamido-NAD + PPi in the nucleus. HMR_4276 (EC 2.7.7.1), encoded by nmnat1.
- ATP + deamido-NAD + NH3 -> AMP + NAD+ + PPi in the nucleus. HMR_4278 (EC 6.3.5.1), encoded by nadsyn1.
- ATP + NAD+ -> ADP + H+ + NADP+ in the nucleus. HMR_4279 (EC 2.7.1.23), encoded by nadka or nadk2. PMID 11594753.
- H2O + NAD+ -> ADP-ribose + H+ + nicotinamide in the extracellular. HMR_7142 (EC 3.2.2.5), encoded by LOC111673659 or LOC111673631.
- H2O + NAD+ -> ADP-ribose + H+ + nicotinamide in the cytosol. HMR_7143 (EC 3.2.2.5), encoded by LOC111673659 or LOC111673631.
- [protein]-L-arginine + NAD+ -> [protein]-omega-N-(ADP-D-ribosyl)-L-arginine + H+ + nicotinamide in the cytosol. HMR_7623 (EC 2.4.2.31), encoded by LOC111659721 or LOC111659691 or ENSSLDG00000001022 or ENSSLDG00000005423 or LOC111669910 or LOC111650679 or sirt6 or ENSSLDG00000021853.
- [protein]-L-arginine + H2O + NAD+ -> [protein] + H+ + N(omega)-(ADP-D-ribosyl)-L-arginine + nicotinamide in the cytosol. HMR_7625 (EC 2.4.2.31), encoded by LOC111659721 or LOC111659691 or ENSSLDG00000001022 or ENSSLDG00000005423 or LOC111669910 or LOC111650679 or sirt6 or ENSSLDG00000021853.
- H2O + NADP+ -> ADP-ribose-2-phosphate + H+ + nicotinamide in the cytosol. HMR_7627 (EC 3.2.2.5), encoded by LOC111673659 or LOC111673631.
- 1-methylnicotinamide + H2O + O2 -> H+ + H2O2 + N1-methyl-4-pyridone-5-carboxamide in the cytosol. HMR_7677 (EC 1.2.3.1), encoded by aox6.
- 1-methylnicotinamide + H2O + O2 -> H+ + H2O2 + N1-methyl-2-pyridone-5-carboxamide in the cytosol. HMR_7678 (EC 1.2.3.1), encoded by aox6.
- H2O + NADP+ -> ADP-ribose-2-phosphate + H+ + nicotinamide in the extracellular. HMR_8788 (EC 3.2.2.5), encoded by LOC111673659 or LOC111673631.
- ATP + H+ + nicotinamide D-ribonucleotide -> NAD+ + PPi in the nucleus. HMR_8790 (EC 2.7.7.1), encoded by nmnat1.
- ATP + H+ + nicotinate ribonucleotide -> PPi + deamido-NAD in the mitochondria. Nicotinate-Nucleotide Adenylyltransferase, Mitochondrial (EC 2.7.7.18), encoded by nmnat3. PMID 12574164.

Subsystem: Nicotinate and nicotinamide metabolism